Chromatin organisation > post-translational histone modification > histone lysine methylation > histone methylation reader activities
Coffea canephora, MapMan bin assignment (PLAZA 5.0)

Identifier: 12.3.3.9
Parent bin: Chromatin organisation > post-translational histone modification > histone lysine methylation
Child terms with annotated genes: Chromatin organisation > post-translational histone modification > histone lysine methylation > histone methylation reader activities > histone H3K9 methylation reader (AGDP1) (4); Chromatin organisation > post-translational histone modification > histone lysine methylation > histone methylation reader activities > histone H3K36 methylation reader (EML) (2)

Chromatin organisation > post-translational histone modification > histone lysine methylation > histone methylation reader activities > histone H3K9 methylation reader (AGDP1) (4):
- Cc03_g11460
- Cc01_g21650
- Cc02_g35280
- Cc03_g11500

Chromatin organisation > post-translational histone modification > histone lysine methylation > histone methylation reader activities > histone H3K36 methylation reader (EML) (2):
Cc02_g27110, Cc06_g16060
